Organism: Physcomitrium patens
Source: MapMan bin assignment (PLAZA 5.0)

Genes assigned to this bin (1):
- Pp3c5_649

MapMan bin: RNA biosynthesis > transcriptional regulation > transcription factor (FRS/FRF)
Identifier: 15.5.44
Parent bin: RNA biosynthesis > transcriptional regulation
